Lipoprotein biosynthesis (signal peptide cleavage) in Streptococcus uberis 0140J

Class: Protein modification. Proteins placed by automatic annotation (unreviewed entries).

Other members. Genes: lspA (SUB0729, B9DU58)
